One subsystem of AGORA2 Propionibacterium jensenii DSM 20535, a genome-scale metabolic model of Propionibacterium jensenii DSM 20535, version 2.01: 28 reactions and 23 genes.
Reactions are grouped by the subsystem they have in other AGORA2 strains.

reaction | equation | compartment | EC | gene rule | PMID
1-Pyrroline-4-hydroxy-2-carboxylate aminohydrolase (decyclizing) | 1-Pyrroline-4-hydroxy-2-carboxylate + H2O + H+ <=> 2,5-Dioxopentanoate + Ammonium | cytoplasm | 3.5.4.22 | g.207245.CDS.1585 | -
acetylornithine transaminase | N(2)-acetyl-L-ornithine + 2-Oxoglutarate <=> 2-acetamido-5-oxopentanoate + L-glutamate | cytoplasm | 2.6.1.11 | g.207245.CDS.2286 | -
glutamate 5-kinase | ATP + L-glutamate => ADP + L-Glutamate 5-phosphate | cytoplasm | 2.7.2.11 | g.207245.CDS.1973 | -
Glutamate-5-semialdehyde dehydrogenase, reversible | L-Glutamate 5-phosphate + H+ + NADPH <=> L-Glutamate 5-semialdehyde + NADP+ + phosphate | cytoplasm | 1.2.1.41 | g.207245.CDS.1203 | -
ornithine transacetylase | N(2)-acetyl-L-ornithine + L-glutamate <=> N-acetyl-L-glutamate(2-) + Ornithine | cytoplasm | 2.3.1.35 | g.207245.CDS.2120 | -
acetylglutamate kinase | N-acetyl-L-glutamate(2-) + ATP => N-acetyl-L-gamma-glutamyl phosphate(3-) + ADP | cytoplasm | 2.7.2.8 | g.207245.CDS.2527 or g.207245.CDS.2527 | -
putative succinylornthine synthesis (hypothetical reaction) | Ornithine + Succinate => H2O + N2-Succinyl-L-ornithine | cytoplasm | - | - | -
ornithine transaminase | 2-Oxoglutarate + Ornithine => L-Glutamate 5-semialdehyde + L-glutamate | cytoplasm | 2.6.1.13 | g.207245.CDS.839 | -
Adenosylmethionine Decarboxylase | S-Adenosyl-L-methionine + H+ => S-Adenosylmethioninamine + CO2 | cytoplasm | 4.1.1.50 | - | -
allophanate hydrolase | Allophanate + H2O + 3 H+ => 2 CO2 + 2 Ammonium | cytoplasm | 3.5.1.54 | unknown gene and g.207245.CDS.2554 | -
amidase | 4-Guanidinobutanamide + H2O => 4-Guanidinobutanoate + Ammonium | cytoplasm | 3.5.1.4 | g.207245.CDS.1244 | -
amidase | H2O + 2-Phenylacetamide => Ammonium + phenylacetate | cytoplasm | 3.5.1.4 | g.207245.CDS.1244 | -
amidase | Acetamide + H2O => Acetate + Ammonium | cytoplasm | 3.5.1.4 | g.207245.CDS.1244 | -
amidase | Acrylamide + H2O => acrylate + Ammonium | cytoplasm | 3.5.1.4 | g.207245.CDS.1244 | -
Arginine deiminase | L-arginine + H2O => L-citrulline + Ammonium | cytoplasm | 3.5.3.6 | g.207245.CDS.146 or g.207245.CDS.1538 or g.207245.CDS.1538 or g.207245.CDS.146 | -
Carbamate kinase | ATP + CO2 + Ammonium <=> ADP + Carbamoyl phosphate + 2 H+ | cytoplasm | 2.7.2.2 | g.207245.CDS.2212 | -
N-acetylornithine carbamoyltransferase | N(2)-acetyl-L-ornithine + Carbamoyl phosphate => N-Acetyl-L-citrulline + phosphate | cytoplasm | 2.1.3.9 | g.207245.CDS.1001 or g.207245.CDS.2132 | -
L-Erythro-4-Hydroxyglutamate:2-Oxoglutarate Aminotransferase | 2-Oxoglutarate + erythro-4-hydroxy-L-glutamate(1-) => 4-hydroxy-2-oxoglutarate(2-) + L-glutamate | cytoplasm | 2.6.1.1 | g.207245.CDS.156 or g.207245.CDS.2593 | -
2-dehydro-3-deoxy-phosphogluconate aldolase | 4-hydroxy-2-oxoglutarate(2-) <=> glyoxylate + Pyruvate | cytoplasm | 4.1.2.14 | (g.207245.CDS.1053 and g.207245.CDS.1053) or g.207245.CDS.1053 | -
gamma-glutamyl-gamma aminobutyric acid dehydrogenase | gamma-glutamyl-gamma-butyraldehyde + H2O + NADP+ <=> gamma-glutamyl-gamma aminobutyric acid + 2 H+ + NADPH | cytoplasm | 1.2.1.- | g.207245.CDS.212 | -
Gamma-glutamyl-gamma aminobutyric acid dehydrogenase, NAD | gamma-glutamyl-gamma-butyraldehyde + H2O + NAD+ <=> gamma-glutamyl-gamma aminobutyric acid + 2 H+ + NADH | cytoplasm | 1.2.1.- | g.207245.CDS.212 | -
methylthioadenosine nucleosidase | 5-Methylthioadenosine + H2O => 5-Methylthio-D-ribose + Adenine | cytoplasm | 3.2.2.16 | g.207245.CDS.70 and g.207245.CDS.70 | -
L-ProlineNADP+ 5-oxidoreductase | NADP+ + L-proline <=> 1-Pyrroline-5-carboxylate + 2 H+ + NADPH | cytoplasm | 1.5.1.2 | g.207245.CDS.2581 or g.207245.CDS.336 | -
L-ProlineNAD+ 5-Oxidoreductase | NAD+ + L-proline => 1-Pyrroline-5-carboxylate + 2 H+ + NADH | cytoplasm | 1.5.1.2, 1.5.99.8 | g.207245.CDS.336 or g.207245.CDS.2581 | -
Proline Dehydrogenase | FAD + L-proline => 1-Pyrroline-5-carboxylate + FADH2 + H+ | cytoplasm | 1.5.-.-, 1.5.99.8 | g.207245.CDS.902 or g.207245.CDS.1401 | -
Proline dehydrogenase (trans-4-Hydroxy-L-proline) | trans-4-hydroxy-L-proline + FAD <=> L-1-Pyrroline-3-hydroxy-5-carboxylate + FADH2 + H+ | cytoplasm | 1.5.99.8 | g.207245.CDS.902 or g.207245.CDS.1401 | -
Succinylarginine dihydrolase | 2 H2O + 2 H+ + N2-Succinyl-L-arginine => CO2 + 2 Ammonium + N2-Succinyl-L-ornithine | cytoplasm | 2.6.1.69 | g.207245.CDS.1538 or g.207245.CDS.146 | -
N-succinyl-L-citrulline desuccinylase (spontaneous) | H2O + N-succinyl-L-citrulline => L-citrulline + H+ + Succinate | cytoplasm | - | - | -

Genes: g.207245.CDS.1585, g.207245.CDS.2527, g.207245.CDS.1001, g.207245.CDS.2132, g.207245.CDS.2286, g.207245.CDS.2554, g.207245.CDS.1244, g.207245.CDS.146, g.207245.CDS.1538, g.207245.CDS.2212, g.207245.CDS.1053, g.207245.CDS.156, g.207245.CDS.2593, g.207245.CDS.1203, g.207245.CDS.212, g.207245.CDS.1973, g.207245.CDS.70, g.207245.CDS.839, g.207245.CDS.2120, g.207245.CDS.2581, g.207245.CDS.336, g.207245.CDS.902, g.207245.CDS.1401

Subsystem: Arginine and proline metabolism